EMBL GEMs Pseudomonas azotifigens DSM 17556: Pyrimidine catabolism
Organism: Pseudomonas azotifigens DSM 17556
3 reactions and 1 gene.
The model file names no subsystems; reactions are grouped by the subsystem or pathway that their identifiers have in BiGG, VMH, KEGG or MetaCyc, so a group may be only a fragment of its pathway.

reaction | equation | compartment | EC | gene rule | PMID
Dihydropyrimidinase (5,6-dihydrouracil) | 5,6-dihydrouracil + H2O => H+ + N-Carbamoyl-beta-alanine | cytosol | 3.5.2.2 | - | -
B-ureidopropionase | 2 H+ + H2O + N-Carbamoyl-beta-alanine => Beta-Alanine + CO2 + Ammonium | cytosol | 3.5.1.6 | WP_043237484.1 | -
Dihydrouracil dehydrogenase (NADP) | 5,6-dihydrouracil + NADP+ <=> H+ + NADPH + Uracil | cytosol | 1.3.1.2 | - | -